MapMan bin: Cellular respiration > pyruvate oxidation > mitochondrial pyruvate dehydrogenase complex > component E1 heterodimer > subunit beta
Species: Medicago truncatula
Database: MapMan bin assignment (PLAZA 5.0)
Identifier: 2.2.1.1.2
Parent bin: Cellular respiration > pyruvate oxidation > mitochondrial pyruvate dehydrogenase complex > component E1 heterodimer

Genes assigned to this bin (1):
- Medtr7g005380
